# beta-Alanine metabolism - Rhizobium lusitanum
KEGG pathway rls00410
Organism: Rhizobium lusitanum (Prokaryotes > Bacteria > Alphaproteobacteria > Rhizobium)
Projected from a reference pathway through KEGG orthologs, so not all of it need apply to this organism.
Class: Metabolism > Metabolism of other amino acids

[Pyrimidine degradation, uracil => beta-alanine, thymine => 3-aminoisobutanoate (module M00046, complete in this genome)]
Step 1: Uracil <=> 5,6-Dihydrouracil. 5,6-Dihydrouracil + NAD+ <=> Uracil + NADH + H+ (R00977, EC 1.3.1.1). Catalysed by dihydropyrimidine dehydrogenase (NAD+) subunit PreT: HB780_20110; dihydropyrimidine dehydrogenase (NAD+) subunit PreA: preA (HB780_20115).
Step 2: 5,6-Dihydrouracil <=> 3-Ureidopropionate. 5,6-Dihydrouracil + H2O <=> 3-Ureidopropionate (R02269, EC 3.5.2.2). Catalysed by dihydropyrimidinase: hydA (HB780_04940), hydA (HB780_20135).
Step 3: 3-Ureidopropionate <=> beta-Alanine. 3-Ureidopropionate + H2O <=> beta-Alanine + CO2 + Ammonia (R00905, EC 3.5.1.6). Catalysed by beta-ureidopropionase / N-carbamoyl-L-amino-acid hydrolase: HB780_04335, HB780_10655, HB780_12265, HB780_20125, HB780_27910.
Step 4: New starting compound: Thymine => (R)-5,6-Dihydrothymine. (R)-5,6-Dihydrothymine + NAD+ <=> Thymine + NADH + H+ (R11026, EC 1.3.1.1). Catalysed by dihydropyrimidine dehydrogenase (NAD+) subunit PreT: HB780_20110; dihydropyrimidine dehydrogenase (NAD+) subunit PreA: preA.
Step 5: (R)-5,6-Dihydrothymine => (R)-3-Ureidoisobutyrate. (R)-5,6-Dihydrothymine + H2O <=> (R)-3-Ureidoisobutyrate (R03055, EC 3.5.2.2). Catalysed by dihydropyrimidinase: hydA.
Step 6: (R)-3-Ureidoisobutyrate => (R)-3-Amino-2-methylpropanoate. (R)-3-Ureidoisobutyrate + H2O <=> (R)-3-Amino-2-methylpropanoate + CO2 + Ammonia (R04666, EC 3.5.1.6). Catalysed by beta-ureidopropionase / N-carbamoyl-L-amino-acid hydrolase: HB780_04335, HB780_10655, HB780_12265, HB780_20125, HB780_27910.

[Further reactions]
- Propenoyl-CoA <=> 3-Hydroxypropionyl-CoA. 3-Hydroxypropionyl-CoA <=> Propenoyl-CoA + H2O (R03045, EC 4.2.1.17). Catalysed by enoyl-CoA hydratase: HB780_27945; 3-hydroxyacyl-CoA dehydrogenase / enoyl-CoA hydratase / 3-hydroxybutyryl-CoA epimerase: HB780_28760.
- 3-Oxopropanoate => Acetyl-CoA. 3-Oxopropanoate + CoA + NAD+ <=> Acetyl-CoA + CO2 + NADH + H+ (R00705, EC 1.2.1.18, 1.2.1.27). Catalysed by malonate-semialdehyde dehydrogenase (acetylating) / methylmalonate-semialdehyde dehydrogenase: HB780_29350.
- 3-Oxopropanoate => Acetyl-CoA. 3-Oxopropanoate + CoA + NADP+ <=> Acetyl-CoA + CO2 + NADPH + H+ (R00706, EC 1.2.1.18). Catalysed by malonate-semialdehyde dehydrogenase (acetylating) / methylmalonate-semialdehyde dehydrogenase: HB780_29350.
- 3-Oxopropanoate <=> beta-Alanine. L-Alanine + 3-Oxopropanoate <=> Pyruvate + beta-Alanine (R00907, EC 2.6.1.18). Catalysed by beta-alanine--pyruvate transaminase: HB780_09505, HB780_19420.
- beta-Alanine <=> 3-Oxopropanoate. beta-Alanine + 2-Oxoglutarate <=> 3-Oxopropanoate + L-Glutamate (R00908, EC 2.6.1.19). Catalysed by 4-aminobutyrate aminotransferase: HB780_26230; 4-aminobutyrate aminotransferase / (S)-3-amino-2-methylpropionate transaminase / 5-aminovalerate transaminase: HB780_24410.
- beta-Alanine => Pantothenate. ATP + (R)-Pantoate + beta-Alanine <=> AMP + Diphosphate + Pantothenate (R02473, EC 6.3.2.1). Catalysed by pantoate--beta-alanine ligase: HB780_17895.
- Malonyl-CoA => Acetyl-CoA. Malonyl-CoA <=> Acetyl-CoA + CO2 (R00233, EC 4.1.1.9). Catalysed by malonyl-CoA decarboxylase: HB780_08240.
- 3-Aminopropanal => beta-Alanine. 3-Aminopropanal + NAD+ + H2O <=> beta-Alanine + NADH + H+ (R00904, EC 1.2.1.3). Catalysed by aldehyde dehydrogenase (NAD+): HB780_07030, HB780_24360.
- 4-Aminobutyraldehyde => 4-Aminobutanoate. 4-Aminobutyraldehyde + NAD+ + H2O <=> 4-Aminobutanoate + NADH + H+ (R02549, EC 1.2.1.19, 1.2.1.3). Catalysed by aldehyde dehydrogenase (NAD+): HB780_07030, HB780_24360; aminobutyraldehyde dehydrogenase: HB780_22300.
- 1,3-Diaminopropane => 3-Aminopropanal. 1,3-Diaminopropane + Oxygen + H2O <=> 3-Aminopropanal + Ammonia + Hydrogen peroxide (R03139, EC 1.4.3.21). Catalysed by primary-amine oxidase: HB780_13665.

[Modules complete in this genome]
- Pyrimidine degradation, uracil => beta-alanine, thymine => 3-aminoisobutanoate (M00046)
